Pathway: Cysteine and methionine metabolism - Mumia sp. ZJ1417
KEGG pathway muz00270
Organism: Mumia sp. ZJ1417 (Prokaryotes > Bacteria > Actinomycetota > Mumia)
Derived from the reference map by orthology, which does not show that the pathway is active here.
Class: Metabolism > Amino acid metabolism

[Methionine degradation (module M00035, complete in this genome)]
Step 1: L-Methionine => S-Adenosyl-L-methionine. Orthophosphate + Diphosphate + S-Adenosyl-L-methionine <=> ATP + L-Methionine + H2O (R00177, EC 2.5.1.6). Catalysed by S-adenosylmethionine synthetase: H4N58_09145.
Step 2: S-Adenosyl-L-methionine => S-Adenosyl-L-homocysteine. S-Adenosyl-L-methionine + DNA cytosine <=> S-Adenosyl-L-homocysteine + 5-Methylcytosine in DNA (R04858, EC 2.1.1.37). Catalysed by DNA (cytosine-5)-methyltransferase 1: H4N58_11830.
Step 3: S-Adenosyl-L-homocysteine => L-Homocysteine. S-Adenosyl-L-homocysteine + H2O <=> Adenosine + L-Homocysteine (R00192, EC 3.13.2.1). Catalysed by adenosylhomocysteinase: H4N58_15495.
Step 4: L-Serine + L-Homocysteine => L-Cystathionine. L-Serine + L-Homocysteine <=> L-Cystathionine + H2O (R01290, EC 4.2.1.22). Catalysed by cystathionine beta-synthase: H4N58_04355.

[Methionine biosynthesis, aspartate => homoserine => methionine (module M00017, partly present)]
Step 1: L-Aspartate => 4-Phospho-L-aspartate. ATP + L-Aspartate <=> ADP + 4-Phospho-L-aspartate (R00480, EC 2.7.2.4). Catalysed by aspartate kinase: H4N58_01430.
Step 2: 4-Phospho-L-aspartate => L-Aspartate 4-semialdehyde. L-Aspartate 4-semialdehyde + Orthophosphate + NADP+ <=> 4-Phospho-L-aspartate + NADPH + H+ (R02291, EC 1.2.1.11). Catalysed by aspartate-semialdehyde dehydrogenase: H4N58_01435.
Step 3: L-Aspartate 4-semialdehyde <=> L-Homoserine. L-Homoserine + NAD+ <=> L-Aspartate 4-semialdehyde + NADH + H+ (R01773, EC 1.1.1.3). Catalysed by homoserine dehydrogenase: H4N58_05860. Alternatively: L-Homoserine + NADP+ <=> L-Aspartate 4-semialdehyde + NADPH + H+ (R01775, EC 1.1.1.3). Catalysed by homoserine dehydrogenase: H4N58_05860.
Step 4: L-Homoserine <=> O-Succinyl-L-homoserine. Reaction R01777. No gene is listed for this step.
Step 5: O-Succinyl-L-homoserine => L-Cystathionine. O-Succinyl-L-homoserine + L-Cysteine <=> L-Cystathionine + Succinate (R03260, EC 2.5.1.48). Catalysed by cystathionine gamma-synthase: H4N58_04440, H4N58_06970.
Step 6: From the product of step 3: L-Homoserine => O-Phospho-L-homoserine. ATP + L-Homoserine <=> ADP + O-Phospho-L-homoserine (R01771, EC 2.7.1.39). Catalysed by homoserine kinase: H4N58_05870.
Step 7: O-Phospho-L-homoserine => L-Cystathionine. Reaction R13363. No gene is listed for this step.
Step 8: L-Cystathionine => L-Homocysteine. L-Cystathionine + H2O <=> L-Homocysteine + Ammonia + Pyruvate (R01286, EC 4.4.1.13). Catalysed by cysteine-S-conjugate beta-lyase: H4N58_09655.
Step 9: L-Homocysteine => L-Methionine. 5-Methyltetrahydrofolate + L-Homocysteine <=> Tetrahydrofolate + L-Methionine (R00946, EC 2.1.1.13). Catalysed by 5-methyltetrahydrofolate--homocysteine methyltransferase: metH (H4N58_10365).

[Further reactions]
- 5'-Methylthioadenosine => 5-Methylthio-D-ribose. 5'-Methylthioadenosine + H2O <=> Adenine + 5-Methylthio-D-ribose (R01401, EC 3.2.2.9). Catalysed by adenosylhomocysteine nucleosidase: H4N58_14875.
- 5'-Methylthioadenosine => S-Methyl-5-thio-D-ribose 1-phosphate. 5'-Methylthioadenosine + Orthophosphate <=> Adenine + S-Methyl-5-thio-D-ribose 1-phosphate (R01402, EC 2.4.2.28). Catalysed by purine-nucleoside/S-methyl-5'-thioadenosine phosphorylase / adenosine deaminase: pgeF (H4N58_07895).
- S-Adenosyl-L-homocysteine => S-Ribosyl-L-homocysteine. S-Adenosyl-L-homocysteine + H2O <=> S-Ribosyl-L-homocysteine + Adenine (R00194, EC 3.2.2.9). Catalysed by adenosylhomocysteine nucleosidase: H4N58_14875.
- L-Homocysteine => L-Methionine. S-Methyl-L-methionine + L-Homocysteine <=> 2 L-Methionine (R11063, EC 2.1.1.10). Catalysed by homocysteine S-methyltransferase: mmuM (H4N58_06875).
- O-Acetyl-L-homoserine => L-Homocysteine. O-Acetyl-L-homoserine + Thiosulfate + Thioredoxin + H+ <=> L-Homocysteine + Sulfite + Thioredoxin disulfide + Acetate (R02026). Catalysed by cystathionine gamma-synthase: H4N58_04440, H4N58_06970.
- O-Acetyl-L-homoserine => L-Cystathionine. O-Acetyl-L-homoserine + L-Cysteine <=> L-Cystathionine + Acetate (R03217, EC 2.5.1.48). Catalysed by cystathionine gamma-synthase: H4N58_04440, H4N58_06970.
- O-Succinyl-L-homoserine => 2-Oxobutanoate. O-Succinyl-L-homoserine + H2O <=> 2-Oxobutanoate + Succinate + Ammonia (R00999, EC 2.5.1.48). Catalysed by cystathionine gamma-synthase: H4N58_04440, H4N58_06970.
- 2-Oxobutanoate <=> (S)-2-Aminobutanoate. (S)-2-Aminobutanoate + 2-Oxoglutarate <=> 2-Oxobutanoate + L-Glutamate (R10991, EC 2.6.1.42). Catalysed by branched-chain amino acid aminotransferase: H4N58_08710, H4N58_13145.
- O-Succinyl-L-homoserine => L-Homocysteine. O-Succinyl-L-homoserine + Hydrogen sulfide <=> L-Homocysteine + Succinate (R01288, EC 2.5.1.48). Catalysed by cystathionine gamma-synthase: H4N58_04440, H4N58_06970.
- L-Cysteine <=> Pyruvate. L-Cysteine + H2O <=> Hydrogen sulfide + Pyruvate + Ammonia (R00782, EC 4.4.1.13, 4.4.1.28). Catalysed by cysteine-S-conjugate beta-lyase: H4N58_09655; L-cysteine desulfidase: H4N58_17255.
- Mercaptopyruvate => 3-Mercaptolactate. 3-Mercaptolactate + NAD+ <=> Mercaptopyruvate + NADH + H+ (R03104, EC 1.1.1.27). Catalysed by L-lactate dehydrogenase: H4N58_14915.
- Mercaptopyruvate => Pyruvate. Mercaptopyruvate + Thioredoxin <=> Hydrogen sulfide + Pyruvate + Thioredoxin disulfide (R03105, EC 2.8.1.2). Catalysed by thiosulfate/3-mercaptopyruvate sulfurtransferase: H4N58_01095, H4N58_02610, H4N58_08365.
- L-Cystine => Thiocysteine. L-Cystine + H2O <=> Pyruvate + Ammonia + Thiocysteine (R02408, EC 4.4.1.13). Catalysed by cysteine-S-conjugate beta-lyase: H4N58_09655.
- O-Phospho-L-serine <=> 3-Phosphonooxypyruvate. O-Phospho-L-serine + 2-Oxoglutarate <=> 3-Phosphonooxypyruvate + L-Glutamate (R04173, EC 2.6.1.52). Catalysed by phosphoserine aminotransferase: H4N58_03720.
- 3-Phosphonooxypyruvate <=> 3-Phospho-D-glycerate. 3-Phospho-D-glycerate + NAD+ <=> 3-Phosphonooxypyruvate + NADH + H+ (R01513, EC 1.1.1.95). Catalysed by D-3-phosphoglycerate dehydrogenase / 2-oxoglutarate reductase: H4N58_13390, serA (H4N58_19480).
- (2R)-3-Sulfolactate <=> 3-Sulfopyruvate. (2R)-3-Sulfolactate + NAD+ <=> 3-Sulfopyruvate + NADH + H+ (R07136, EC 1.1.1.37). Catalysed by malate dehydrogenase: H4N58_16005.

[Modules complete in this genome]
- Methionine degradation (M00035)
